Pathway: Biosynthesis of various antibiotics - Winmispira thermophila DSM 6192
KEGG pathway sta00998
Organism: Winmispira thermophila DSM 6192 (Prokaryotes > Bacteria > Spirochaetota > Winmispira)
Derived from the reference map by orthology, which does not show that the pathway is active here.
Class: Metabolism > Biosynthesis of other secondary metabolites

Reactions:
Anthraniloyl-CoA => 2-Methylquinolin-4-ol. Anthraniloyl-CoA + 2 Malonyl-CoA <=> 2-Methylquinolin-4-ol + 3 CO2 + 3 CoA (R12049, EC 2.3.1.-). Catalysed by acyl carrier protein: STHERM_c10660.
Phosphoenolpyruvate <=> 3-Phosphonopyruvate (R00661, EC 5.4.2.9). Catalysed by phosphoenolpyruvate phosphomutase: STHERM_c15610.
3-Phosphonopyruvate => Phosphonoacetaldehyde. 3-Phosphonopyruvate <=> Phosphonoacetaldehyde + CO2 (R04053, EC 4.1.1.82). Catalysed by phosphonopyruvate decarboxylase: STHERM_c15600.
